Organism: Allium sativum
Source: MapMan bin assignment (PLAZA 5.0)

Pyruvate decarboxylase (3):
Asa3G04155, Asa6G04017, Asa8G01505

Alcohol dehydrogenase (6):
Asa1G03276, Asa5G04495, Asa5G04496, Asa5G04498, Asa8G00068, Asa8G04181

Aldehyde dehydrogenase (2):
Asa2G03412, Asa6G00594

MapMan bin: Carbohydrate metabolism > fermentation > acetic acid biosynthesis
Identifier: 3.11.1
Parent bin: Carbohydrate metabolism > fermentation
Child terms with annotated genes: Carbohydrate metabolism > fermentation > acetic acid biosynthesis > pyruvate decarboxylase (PDC) (3); Carbohydrate metabolism > fermentation > acetic acid biosynthesis > alcohol dehydrogenase (ADH) (6); Carbohydrate metabolism > fermentation > acetic acid biosynthesis > aldehyde dehydrogenase (ALDH2B) (2)
